Cytoskeleton organisation > microfilament network > actin polymerisation > Arp2/3 actin polymerization initiation complex > component ArpC4
Cardamine hirsuta, MapMan bin assignment (PLAZA 5.0)

Identifier: 20.2.2.1.6
Parent bin: Cytoskeleton organisation > microfilament network > actin polymerisation > Arp2/3 actin polymerization initiation complex

Genes assigned to this bin (1):
- CARHR220180
